Pathway: Peptidoglycan biosynthesis - Actinomarinicola tropica
KEGG pathway atq00550
Organism: Actinomarinicola tropica (Prokaryotes > Bacteria > Actinomycetota > Actinomarinicola)
Genes are placed on KEGG's reference pathway by orthology. The organism may not use every step.
Class: Metabolism > Glycan biosynthesis and metabolism

Reactions:
UDP-N-acetyl-alpha-D-glucosamine => UDP-N-acetyl-3-(1-carboxyvinyl)-D-glucosamine. Phosphoenolpyruvate + UDP-N-acetyl-alpha-D-glucosamine <=> UDP-N-acetyl-3-(1-carboxyvinyl)-D-glucosamine + Orthophosphate (R00660, EC 2.5.1.7). Catalysed by UDP-N-acetylglucosamine 1-carboxyvinyltransferase: murA (GH723_06400).
UDP-N-acetyl-3-(1-carboxyvinyl)-D-glucosamine => UDP-N-acetylmuramate. UDP-N-acetylmuramate + NAD+ <=> UDP-N-acetyl-3-(1-carboxyvinyl)-D-glucosamine + NADH + H+ (R03191, EC 1.3.1.98). Catalysed by UDP-N-acetylmuramate dehydrogenase: murB (GH723_10810).
UDP-N-acetylmuramate => UDP-N-acetylmuramoyl-L-alanine. ATP + UDP-N-acetylmuramate + L-Alanine <=> ADP + Orthophosphate + UDP-N-acetylmuramoyl-L-alanine (R03193, EC 6.3.2.8). Catalysed by UDP-N-acetylmuramate--alanine ligase: murC (GH723_10815).
UDP-N-acetylmuramoyl-L-alanine => UDP-N-acetylmuramoyl-L-alanyl-D-glutamate. ATP + UDP-N-acetylmuramoyl-L-alanine + D-Glutamate <=> ADP + Orthophosphate + UDP-N-acetylmuramoyl-L-alanyl-D-glutamate (R02783, EC 6.3.2.9). Catalysed by UDP-N-acetylmuramoylalanine--D-glutamate ligase: murD (GH723_10830).
UDP-N-acetylmuramoyl-L-alanyl-gamma-D-glutamyl-L-lysine + D-Alanyl-D-alanine => UDPMurNAc(oyl-L-Ala-D-gamma-Glu-L-Lys-D-Ala-D-Ala). ATP + UDP-N-acetylmuramoyl-L-alanyl-gamma-D-glutamyl-L-lysine + D-Alanyl-D-alanine <=> ADP + Orthophosphate + UDPMurNAc(oyl-L-Ala-D-gamma-Glu-L-Lys-D-Ala-D-Ala) (R04573, EC 6.3.2.10). Catalysed by UDP-N-acetylmuramoyl-tripeptide--D-alanyl-D-alanine ligase: murF (GH723_08355).
UDPMurNAc(oyl-L-Ala-D-gamma-Glu-L-Lys-D-Ala-D-Ala) + di-trans,poly-cis-Undecaprenyl phosphate => MurAc(oyl-L-Ala-D-gamma-Glu-L-Lys-D-Ala-D-Ala)-diphospho-undecaprenol. UDPMurNAc(oyl-L-Ala-D-gamma-Glu-L-Lys-D-Ala-D-Ala) + di-trans,poly-cis-Undecaprenyl phosphate <=> UMP + MurAc(oyl-L-Ala-D-gamma-Glu-L-Lys-D-Ala-D-Ala)-diphospho-undecaprenol (R05629, EC 2.7.8.13). Catalysed by phospho-N-acetylmuramoyl-pentapeptide-transferase: GH723_10835.
MurAc(oyl-L-Ala-D-gamma-Glu-L-Lys-D-Ala-D-Ala)-diphospho-undecaprenol => Undecaprenyl-diphospho-N-acetylmuramoyl-(N-acetylglucosamine)-L-alanyl-gamma-D-glutamyl-L-lysyl-D-alanyl-D-alanine. MurAc(oyl-L-Ala-D-gamma-Glu-L-Lys-D-Ala-D-Ala)-diphospho-undecaprenol + UDP-N-acetyl-alpha-D-glucosamine <=> Undecaprenyl-diphospho-N-acetylmuramoyl-(N-acetylglucosamine)-L-alanyl-gamma-D-glutamyl-L-lysyl-D-alanyl-D-alanine + UDP (R05662, EC 2.4.1.227). Catalysed by UDP-N-acetylglucosamine--N-acetylmuramyl-(pentapeptide) pyrophosphoryl-undecaprenol N-acetylglucosamine transferase: GH723_10820.
UDP-N-acetylmuramoyl-L-alanyl-D-glutamate => UDP-N-acetylmuramoyl-L-alanyl-gamma-D-glutamyl-meso-2,6-diaminopimelate. ATP + UDP-N-acetylmuramoyl-L-alanyl-D-glutamate + meso-2,6-Diaminoheptanedioate <=> ADP + Orthophosphate + UDP-N-acetylmuramoyl-L-alanyl-gamma-D-glutamyl-meso-2,6-diaminopimelate (R02788, EC 6.3.2.13). Catalysed by UDP-N-acetylmuramoyl-L-alanyl-D-glutamate--2,6-diaminopimelate ligase: GH723_10840.
UDP-N-acetylmuramoyl-L-alanyl-gamma-D-glutamyl-meso-2,6-diaminopimelate + D-Alanyl-D-alanine => UDP-N-acetylmuramoyl-L-alanyl-D-glutamyl-6-carboxy-L-lysyl-D-alanyl-D-alanine. ATP + UDP-N-acetylmuramoyl-L-alanyl-gamma-D-glutamyl-meso-2,6-diaminopimelate + D-Alanyl-D-alanine <=> ADP + Orthophosphate + UDP-N-acetylmuramoyl-L-alanyl-D-glutamyl-6-carboxy-L-lysyl-D-alanyl-D-alanine (R04617, EC 6.3.2.10). Catalysed by UDP-N-acetylmuramoyl-tripeptide--D-alanyl-D-alanine ligase: murF.
UDP-N-acetylmuramoyl-L-alanyl-D-glutamyl-6-carboxy-L-lysyl-D-alanyl-D-alanine + di-trans,poly-cis-Undecaprenyl phosphate => Undecaprenyl-diphospho-N-acetylmuramoyl-L-alanyl-D-glutamyl-meso-2,6-diaminopimeloyl-D-alanyl-D-alanine. UDP-N-acetylmuramoyl-L-alanyl-D-glutamyl-6-carboxy-L-lysyl-D-alanyl-D-alanine + di-trans,poly-cis-Undecaprenyl phosphate <=> UMP + Undecaprenyl-diphospho-N-acetylmuramoyl-L-alanyl-D-glutamyl-meso-2,6-diaminopimeloyl-D-alanyl-D-alanine (R05630, EC 2.7.8.13). Catalysed by phospho-N-acetylmuramoyl-pentapeptide-transferase: GH723_10835.
Undecaprenyl-diphospho-N-acetylmuramoyl-L-alanyl-D-glutamyl-meso-2,6-diaminopimeloyl-D-alanyl-D-alanine => Undecaprenyl-diphospho-N-acetylmuramoyl-(N-acetylglucosamine)-L-alanyl-D-glutamyl-meso-2,6-diaminopimeloyl-D-alanyl-D-alanine. Undecaprenyl-diphospho-N-acetylmuramoyl-L-alanyl-D-glutamyl-meso-2,6-diaminopimeloyl-D-alanyl-D-alanine + UDP-N-acetyl-alpha-D-glucosamine <=> Undecaprenyl-diphospho-N-acetylmuramoyl-(N-acetylglucosamine)-L-alanyl-D-glutamyl-meso-2,6-diaminopimeloyl-D-alanyl-D-alanine + UDP (R05032, EC 2.4.1.227). Catalysed by UDP-N-acetylglucosamine--N-acetylmuramyl-(pentapeptide) pyrophosphoryl-undecaprenol N-acetylglucosamine transferase: GH723_10820.
UDP-N-acetyl-3-(1-carboxyvinyl)-D-glucosamine => UDP-N-acetylmuramate. UDP-N-acetylmuramate + NADP+ <=> UDP-N-acetyl-3-(1-carboxyvinyl)-D-glucosamine + NADPH + H+ (R03192, EC 1.3.1.98). Catalysed by UDP-N-acetylmuramate dehydrogenase: murB.
D-Alanine <=> D-Alanyl-D-alanine. ATP + 2 D-Alanine <=> ADP + Orthophosphate + D-Alanyl-D-alanine (R01150, EC 6.3.2.4). Catalysed by D-alanine-D-alanine ligase: GH723_08350.
trans,trans-Farnesyl diphosphate => di-trans,poly-cis-Undecaprenyl diphosphate. trans,trans-Farnesyl diphosphate + 8 Isopentenyl diphosphate <=> di-trans,poly-cis-Undecaprenyl diphosphate + 8 Diphosphate (R06447, EC 2.5.1.31). Catalysed by undecaprenyl diphosphate synthase: uppS (GH723_11300).
di-trans,poly-cis-Undecaprenyl diphosphate => di-trans,poly-cis-Undecaprenyl phosphate. di-trans,poly-cis-Undecaprenyl diphosphate + H2O <=> di-trans,poly-cis-Undecaprenyl phosphate + Orthophosphate (R05627, EC 3.6.1.27). Catalysed by undecaprenyl-diphosphatase: GH723_03695, GH723_14680.

Other genes on the map:
GH723_08950: hypothetical protein [K05366; EC 2.4.99.28, 3.4.16.4]
GH723_18220: hypothetical protein [K05366; EC 2.4.99.28, 3.4.16.4]
ftsW (GH723_10825): putative lipid II flippase FtsW [K03588; EC 2.4.99.28]
GH723_16910: FtsW/RodA/SpoVE family cell cycle protein [K03588; EC 2.4.99.28]
rodA (GH723_11690): rod shape-determining protein RodA [K05837; EC 2.4.99.28]
mrdA (GH723_11695): penicillin-binding protein 2 [K05515; EC 3.4.16.4]
GH723_10845: penicillin-binding protein 2 [K03587; EC 3.4.16.4]
GH723_16905: penicillin-binding protein 2 [K05364]
dacB (GH723_09500): D-alanyl-D-alanine carboxypeptidase/D-alanyl-D-alanine-endopeptidase [K07259; EC 3.4.16.4, 3.4.21.-]
GH723_00645: peptidase M15 [K07260; EC 3.4.17.14]
GH723_14760: hypothetical protein [K07260; EC 3.4.17.14]
GH723_14905: peptidase M15 [K07260; EC 3.4.17.14]
